EMBL GEMs Cetobacterium ceti ATCC 700028: 4 hydroxyphenylacetate catabolism
Organism: Cetobacterium ceti ATCC 700028
6 reactions and 1 gene.
The model file names no subsystems; reactions are grouped by the subsystem or pathway that their identifiers have in BiGG, VMH, KEGG or MetaCyc, so a group may be only a fragment of its pathway.

- H2O + 2-Hydroxyhepta-2-4-dienedioate => 4-Hydroxy-2-ketopimelate in the cytosol. 2hh24dd hydratase, no gene assigned.
- 4-Hydroxy-2-ketopimelate => Pyruvate + Succinic semialdehyde in the cytosol. 4h2kpi Lyase (EC 4.1.2.52), no gene assigned.
- FADH2 + O2 + 4-Hydroxyphenylacetate => FAD + H2O + 3-4-Dihydroxyphenylacetate in the cytosol. 4 hydroxyphenylacetate 3 monooxygenase FADH2 (EC 1.14.14.9), no gene assigned.
- O2 + 3-4-Dihydroxyphenylacetate => H+ + 2-Hydroxy-5-carboxymethylmuconate-Semialdehyde in the cytosol. 3 4 dihydroxyphenylacetate 2 3 dioxygenase (EC 1.13.11.15), no gene assigned.
- H2O + NAD+ + 2-Hydroxy-5-carboxymethylmuconate-Semialdehyde => 2 H+ + NADH + 5-Carboxymethyl-2-hydroxymuconate in the cytosol. 4 carboxy 2 hydroxymuconate 6 semialdehyde dehydrogenase (EC 1.2.1.60), encoded by WP_078693292.1.
- 5-Carboxymethyl-2-hydroxymuconate => 5-Carboxy-2-oxohept-3-enedioate in the cytosol. 5 carboxymethyl 2 hydroxymuconate delta isomerase (EC 5.3.3.10), no gene assigned.